Prephenate biosynthesis in Dokdonella immobilis

Class: Metabolic intermediate biosynthesis. Proteins placed by automatic annotation (unreviewed entries).

Sub-pathway: prephenate from chorismate
Step 1 of 1: chorismate mutase (EC 5.4.99.5); prephenate dehydratase (EC 4.2.1.51). Genes: SAMN05216289_103168 (A0A1I4VY88)
  chorismate = prephenate [RHEA:13897]
  prephenate + H(+) = 3-phenylpyruvate + CO2 + H2O [RHEA:21648]
